ROS detoxification in Acaryochloris marina MBIC11017
Subsystem of AGORA2 Acaryochloris marina MBIC11017, a genome-scale metabolic model of Acaryochloris marina MBIC11017, version 2.01. It holds 3 reactions and 10 genes.

1. Superoxide Dismutase (SPODM), EC 1.15.1.1
   2 H+ + 2 superoxide => Hydrogen peroxide + O2  (cytosol)
   Genes: Acaryochloris_marina_MBIC11017__.RAST.CDS.2959 or Acaryochloris_marina_MBIC11017__.RAST.CDS.3672

2. hydrogen peroxide reductase (thioredoxin) (THIORDXi), EC 1.11.1.7
   Hydrogen peroxide + Reduced thioredoxin => 2 H2O + Oxidized thioredoxin  (cytosol)
   Genes: Acaryochloris_marina_MBIC11017__.RAST.CDS.1844 or Acaryochloris_marina_MBIC11017__.RAST.CDS.4846 or Acaryochloris_marina_MBIC11017__.RAST.CDS.2556 or Acaryochloris_marina_MBIC11017__.RAST.CDS.5951 or Acaryochloris_marina_MBIC11017__.RAST.CDS.5456

3. Hydrogen-Peroxide:Hydrogen-Peroxide Oxidoreductase Ec:1.11.1.6 (r0010)
   2 Hydrogen peroxide => 2 H2O + O2  (cytosol)
   Genes: Acaryochloris_marina_MBIC11017__.RAST.CDS.3720 or Acaryochloris_marina_MBIC11017__.RAST.CDS.2559 or Acaryochloris_marina_MBIC11017__.RAST.CDS.2560

Genes: Acaryochloris_marina_MBIC11017__.RAST.CDS.2959, Acaryochloris_marina_MBIC11017__.RAST.CDS.3672, Acaryochloris_marina_MBIC11017__.RAST.CDS.1844, Acaryochloris_marina_MBIC11017__.RAST.CDS.4846, Acaryochloris_marina_MBIC11017__.RAST.CDS.2556, Acaryochloris_marina_MBIC11017__.RAST.CDS.5951, Acaryochloris_marina_MBIC11017__.RAST.CDS.5456, Acaryochloris_marina_MBIC11017__.RAST.CDS.3720, Acaryochloris_marina_MBIC11017__.RAST.CDS.2559, Acaryochloris_marina_MBIC11017__.RAST.CDS.2560